Organism: Populus trichocarpa
Source: PlantRegMap
Method: promoter scan with the factor's binding motif, no further support

Genes with the motif in their promoter (897):
Potri.001G016100, Potri.001G018000, Potri.001G019800, Potri.001G020400, Potri.001G029600, Potri.001G037600, Potri.001G038500, Potri.001G038600, Potri.001G047300, Potri.001G051100, Potri.001G058800, Potri.001G065100, Potri.001G084100, Potri.001G086500, Potri.001G092100, Potri.001G094900, Potri.001G095100, Potri.001G096700, Potri.001G097600, Potri.001G099100, Potri.001G107900, Potri.001G128200, Potri.001G128700, Potri.001G129100, Potri.001G129700,
Potri.001G130400, Potri.001G135900, Potri.001G142700, Potri.001G144900, Potri.001G146700, Potri.001G154000, Potri.001G157300, Potri.001G160100, Potri.001G163500, Potri.001G184500, Potri.001G190400, Potri.001G191500, Potri.001G195900, Potri.001G199100, Potri.001G206500, Potri.001G210800, Potri.001G210900, Potri.001G211500, Potri.001G213000, Potri.001G213200, Potri.001G213400, Potri.001G221400, Potri.001G223000, Potri.001G223100, Potri.001G227800,
Potri.001G229200, Potri.001G233400, Potri.001G235300, Potri.001G240200, Potri.001G250100, Potri.001G259000, Potri.001G259500, Potri.001G259700, Potri.001G261600, Potri.001G265600, Potri.001G265800, Potri.001G269500, Potri.001G269600, Potri.001G277500, Potri.001G280200, Potri.001G293200, Potri.001G295200, Potri.001G299000, Potri.001G300900, Potri.001G305500, Potri.001G310600, Potri.001G317100, Potri.001G324300, Potri.001G325700, Potri.001G330500,
Potri.001G336900, Potri.001G348600, Potri.001G349300, Potri.001G350000, Potri.001G366900, Potri.001G367300, Potri.001G376100, Potri.001G385600, Potri.001G408600, Potri.001G420600, Potri.001G427100, Potri.001G428500, Potri.001G435400, Potri.001G447600, Potri.001G449100, Potri.001G449200, Potri.001G454200, Potri.001G457500, Potri.001G465300, Potri.002G015900, Potri.002G018000, Potri.002G023000, Potri.002G026200, Potri.002G026300, Potri.002G028300,
Potri.002G033700, Potri.002G037300, Potri.002G041000, Potri.002G049800, Potri.002G075200, Potri.002G099200, Potri.002G104300, Potri.002G114500, Potri.002G115400, Potri.002G121500, Potri.002G122500, Potri.002G134300, Potri.002G139200, Potri.002G140200, Potri.002G142500, Potri.002G146700, Potri.002G159900, Potri.002G166200, Potri.002G166800, Potri.002G174000, Potri.002G176200, Potri.002G176600, Potri.002G177800, Potri.002G186800, Potri.002G188200,
Potri.002G192100, Potri.002G194400, Potri.002G197400, Potri.002G198000, Potri.002G203200, Potri.002G204100, Potri.002G208200, Potri.002G208800, Potri.002G223400, Potri.002G224000, Potri.002G227500, Potri.002G227800, Potri.002G233400, Potri.002G234100, Potri.002G234300, Potri.002G236400, Potri.002G236500, Potri.002G236800, Potri.002G247400, Potri.002G252700, Potri.002G253300, Potri.003G005900, Potri.003G007500, Potri.003G008100, Potri.003G011500,
Potri.003G012300, Potri.003G012400, Potri.003G012600, Potri.003G013000, Potri.003G013900, Potri.003G019700, Potri.003G020800, Potri.003G021600, Potri.003G023300, Potri.003G025800, Potri.003G027400, Potri.003G027700, Potri.003G027900, Potri.003G032300, Potri.003G053300, Potri.003G054300, Potri.003G054600, Potri.003G061200, Potri.003G071800, Potri.003G091000, Potri.003G094100, Potri.003G113200, Potri.003G116000, Potri.003G123400, Potri.003G124100,
Potri.003G131800, Potri.003G133800, Potri.003G140700, Potri.003G145700, Potri.003G146500, Potri.003G146800, Potri.003G149200, Potri.003G156400, Potri.003G156700, Potri.003G157600, Potri.003G162000, Potri.003G162300, Potri.003G175200, Potri.003G190700, Potri.003G191000, Potri.003G193800, Potri.003G194400, Potri.003G196600, Potri.003G197100, Potri.003G197200, Potri.003G197700, Potri.003G200200, Potri.003G201900, Potri.003G202500, Potri.003G208300,
Potri.003G209500, Potri.003G215800, Potri.004G000100, Potri.004G014500, Potri.004G018000, Potri.004G024700, Potri.004G025000, Potri.004G030300, Potri.004G041800, Potri.004G046100, Potri.004G054200, Potri.004G055800, Potri.004G062600, Potri.004G074100, Potri.004G074200, Potri.004G075100, Potri.004G077400, Potri.004G089500, Potri.004G111000, Potri.004G116400, Potri.004G119400, Potri.004G122700, Potri.004G124100, Potri.004G131400, Potri.004G150400,
Potri.004G153100, Potri.004G154400, Potri.004G163900, Potri.004G178500, Potri.004G179700, Potri.004G187800, Potri.004G188600, Potri.004G189400, Potri.004G194200, Potri.004G199200, Potri.004G209000, Potri.004G214100, Potri.004G214800, Potri.004G225000, Potri.004G234300, Potri.004G234500, Potri.004G235900, Potri.005G002100, Potri.005G007700, Potri.005G009000, Potri.005G016300, Potri.005G017900, Potri.005G018000, Potri.005G026600, Potri.005G038300,
Potri.005G038800, Potri.005G039700, Potri.005G040800, Potri.005G043700, Potri.005G064100, Potri.005G086200, Potri.005G094000, Potri.005G094600, Potri.005G095800, Potri.005G098500, Potri.005G100600, Potri.005G109200, Potri.005G109800, Potri.005G111100, Potri.005G123400, Potri.005G133200, Potri.005G134000, Potri.005G139000, Potri.005G139800, Potri.005G146000, Potri.005G146200, Potri.005G146700, Potri.005G148900, Potri.005G153500, Potri.005G157500,
Potri.005G160100, Potri.005G162600, Potri.005G162700, Potri.005G165600, Potri.005G167800, Potri.005G172900, Potri.005G185100, Potri.005G190300, Potri.005G200900, Potri.005G201600, Potri.005G211600, Potri.005G217300, Potri.005G220600, Potri.005G222000, Potri.005G222100, Potri.005G225000, Potri.005G231000, Potri.005G234300, Potri.005G244600, Potri.005G244800, Potri.005G246900, Potri.005G251100, Potri.005G254000, Potri.005G255600, Potri.005G257000,
Potri.005G259100, Potri.006G000200, Potri.006G000300, Potri.006G016400, Potri.006G019700, Potri.006G019800, Potri.006G019900, Potri.006G020100, Potri.006G028200, Potri.006G028300, Potri.006G028900, Potri.006G029200, Potri.006G030500, Potri.006G030600, Potri.006G034600, Potri.006G042600, Potri.006G043300, Potri.006G049000, Potri.006G049700, Potri.006G055800, Potri.006G056100, Potri.006G061500, Potri.006G078900, Potri.006G091900, Potri.006G100500,
Potri.006G102900, Potri.006G110600, Potri.006G112500, Potri.006G114000, Potri.006G141000, Potri.006G144700, Potri.006G144900, Potri.006G148200, Potri.006G156900, Potri.006G161700, Potri.006G162700, Potri.006G168500, Potri.006G172000, Potri.006G172800, Potri.006G177500, Potri.006G194300, Potri.006G197400, Potri.006G203300, Potri.006G205500, Potri.006G222100, Potri.006G225500, Potri.006G228500, Potri.006G238100, Potri.006G240900, Potri.006G242200,
Potri.006G247300, Potri.006G280300, Potri.006G281100, Potri.006G281200, Potri.007G000200, Potri.007G001400, Potri.007G001500, Potri.007G003000, Potri.007G008100, Potri.007G016200, Potri.007G035000, Potri.007G035200, Potri.007G037900, Potri.007G040200, Potri.007G051000, Potri.007G054000, Potri.007G055500, Potri.007G055700, Potri.007G061000, Potri.007G065700, Potri.007G070700, Potri.007G072800, Potri.007G075600, Potri.007G077900, Potri.007G086500,
Potri.007G093300, Potri.007G093800, Potri.007G094600, Potri.007G102800, Potri.007G115600, Potri.007G129400, Potri.008G002500, Potri.008G005700, Potri.008G009100, Potri.008G017700, Potri.008G025100, Potri.008G032100, Potri.008G057000, Potri.008G057200, Potri.008G062500, Potri.008G064300, Potri.008G066100, Potri.008G070700, Potri.008G080000, Potri.008G080700, Potri.008G096700, Potri.008G109300, Potri.008G115300, Potri.008G120100, Potri.008G130500,
Potri.008G131100, Potri.008G132800, Potri.008G135900, Potri.008G148200, Potri.008G155400, Potri.008G156800, Potri.008G160300, Potri.008G179300, Potri.008G192200, Potri.008G194200, Potri.008G197000, Potri.008G201100, Potri.008G205000, Potri.008G209000, Potri.008G209200, Potri.008G212100, Potri.008G214700, Potri.008G216400, Potri.008G223100, Potri.008G225700, Potri.009G007200, Potri.009G010100, Potri.009G012700, Potri.009G019300, Potri.009G019800,
Potri.009G027800, Potri.009G028000, Potri.009G029400, Potri.009G036500, Potri.009G037700, Potri.009G044600, Potri.009G055600, Potri.009G059900, Potri.009G062200, Potri.009G062600, Potri.009G063400, Potri.009G067100, Potri.009G067300, Potri.009G069200, Potri.009G070000, Potri.009G075400, Potri.009G076300, Potri.009G078100, Potri.009G079000, Potri.009G091700, Potri.009G093900, Potri.009G094200, Potri.009G096600, Potri.009G102300, Potri.009G105700,
Potri.009G112800, Potri.009G116500, Potri.009G120200, Potri.009G126200, Potri.009G140400, Potri.009G153300, Potri.009G156400, Potri.009G165900, Potri.009G169900, Potri.010G011500, Potri.010G014600, Potri.010G015000, Potri.010G019400, Potri.010G019500, Potri.010G020100, Potri.010G033300, Potri.010G038400, Potri.010G041800, Potri.010G042800, Potri.010G050900, Potri.010G054400, Potri.010G065800, Potri.010G068800, Potri.010G070900, Potri.010G072700,
Potri.010G074100, Potri.010G077500, Potri.010G079600, Potri.010G080100, Potri.010G082100, Potri.010G082500, Potri.010G088800, Potri.010G104000, Potri.010G110900, Potri.010G111900, Potri.010G115100, Potri.010G123900, Potri.010G125700, Potri.010G132400, Potri.010G151000, Potri.010G158700, Potri.010G159000, Potri.010G163300, Potri.010G167400, Potri.010G167700, Potri.010G177000, Potri.010G177600, Potri.010G178800, Potri.010G184700, Potri.010G191100,
Potri.010G193000, Potri.010G193400, Potri.010G194000, Potri.010G198700, Potri.010G201900, Potri.010G203900, Potri.010G205600, Potri.010G207100, Potri.010G218100, Potri.010G221400, Potri.010G224200, Potri.010G228900, Potri.010G236800, Potri.010G239600, Potri.010G240900, Potri.010G241800, Potri.010G242000, Potri.010G250700, Potri.010G253500, Potri.010G254600, Potri.011G003200, Potri.011G007500, Potri.011G007700, Potri.011G023400, Potri.011G024700,
Potri.011G027000, Potri.011G030400, Potri.011G032500, Potri.011G042500, Potri.011G043600, Potri.011G048800, Potri.011G063600, Potri.011G065200, Potri.011G067300, Potri.011G068000, Potri.011G069600, Potri.011G072600, Potri.011G079800, Potri.011G087600, Potri.011G097300, Potri.011G102100, Potri.011G108600, Potri.011G120000, Potri.011G125700, Potri.011G130400, Potri.011G131000, Potri.011G131200, Potri.011G132100, Potri.011G132300, Potri.011G141200,
Potri.011G150400, Potri.011G151600, Potri.011G152400, Potri.011G156700, Potri.011G164200, Potri.011G166300, Potri.012G006100, Potri.012G011500, Potri.012G011700, Potri.012G022400, Potri.012G028100, Potri.012G029100, Potri.012G029700, Potri.012G030000, Potri.012G030100, Potri.012G030500, Potri.012G042500, Potri.012G044900, Potri.012G048800, Potri.012G050100, Potri.012G050200, Potri.012G052200, Potri.012G065000, Potri.012G067000, Potri.012G068300,
Potri.012G070100, Potri.012G071700, Potri.012G071900, Potri.012G079200, Potri.012G079700, Potri.012G083400, Potri.012G094800, Potri.012G095700, Potri.012G099900, Potri.012G116400, Potri.012G116500, Potri.012G117400, Potri.012G122200, Potri.012G122600, Potri.012G122900, Potri.012G123200, Potri.012G124200, Potri.012G127000, Potri.012G138700, Potri.013G001400, Potri.013G004900, Potri.013G023300, Potri.013G028900, Potri.013G030600, Potri.013G037600,
Potri.013G051000, Potri.013G073400, Potri.013G075900, Potri.013G105100, Potri.013G118100, Potri.013G122100, Potri.013G123200, Potri.013G142000, Potri.013G146300, Potri.013G153500, Potri.013G160200, Potri.014G009900, Potri.014G013900, Potri.014G032000, Potri.014G045000, Potri.014G049400, Potri.014G051200, Potri.014G061700, Potri.014G062700, Potri.014G063000, Potri.014G063100, Potri.014G065000, Potri.014G065400, Potri.014G065800, Potri.014G067300,
Potri.014G070100, Potri.014G076400, Potri.014G078600, Potri.014G078700, Potri.014G080400, Potri.014G086300, Potri.014G088600, Potri.014G090400, Potri.014G092600, Potri.014G097900, Potri.014G100800, Potri.014G105000, Potri.014G113000, Potri.014G115400, Potri.014G117600, Potri.014G118100, Potri.014G121100, Potri.014G124400, Potri.014G128300, Potri.014G130000, Potri.014G134100, Potri.014G134800, Potri.014G145700, Potri.014G146500, Potri.014G164600,
Potri.014G164800, Potri.014G171200, Potri.014G171900, Potri.014G183000, Potri.014G184700, Potri.014G191800, Potri.014G192000, Potri.014G194500, Potri.015G000600, Potri.015G004500, Potri.015G008700, Potri.015G014900, Potri.015G015100, Potri.015G016400, Potri.015G016600, Potri.015G017100, Potri.015G017600, Potri.015G017700, Potri.015G028400, Potri.015G028800, Potri.015G029100, Potri.015G037500, Potri.015G040300, Potri.015G050400, Potri.015G051800,
Potri.015G063200, Potri.015G063400, Potri.015G069100, Potri.015G069900, Potri.015G074800, Potri.015G076500, Potri.015G080800, Potri.015G080900, Potri.015G087900, Potri.015G090600, Potri.015G091800, Potri.015G097200, Potri.015G097400, Potri.015G104600, Potri.015G107200, Potri.015G112400, Potri.015G115500, Potri.015G117000, Potri.015G119300, Potri.015G119500, Potri.015G122500, Potri.015G125900, Potri.015G131100, Potri.015G141800, Potri.016G000400,
Potri.016G000500, Potri.016G001600, Potri.016G011700, Potri.016G011900, Potri.016G012000, Potri.016G014600, Potri.016G015600, Potri.016G029000, Potri.016G039400, Potri.016G044700, Potri.016G046500, Potri.016G052200, Potri.016G054700, Potri.016G059600, Potri.016G076100, Potri.016G092500, Potri.016G094300, Potri.016G099700, Potri.016G100000, Potri.016G106200, Potri.016G107600, Potri.016G107800, Potri.016G127400, Potri.016G131200, Potri.016G137700,
Potri.016G138000, Potri.017G000800, Potri.017G006800, Potri.017G006900, Potri.017G012500, Potri.017G024700, Potri.017G026600, Potri.017G028600, Potri.017G043100, Potri.017G045600, Potri.017G045800, Potri.017G051800, Potri.017G058300, Potri.017G058400, Potri.017G058900, Potri.017G060700, Potri.017G069000, Potri.017G078100, Potri.017G081900, Potri.017G084600, Potri.017G096900, Potri.017G103200, Potri.017G103600, Potri.017G107400, Potri.017G111300,
Potri.017G113900, Potri.017G114300, Potri.017G118600, Potri.017G120700, Potri.017G121500, Potri.017G122700, Potri.017G133500, Potri.017G134900, Potri.017G135200, Potri.017G138600, Potri.017G140100, Potri.017G142200, Potri.017G142500, Potri.017G146800, Potri.017G150900, Potri.017G155100, Potri.018G000700, Potri.018G001000, Potri.018G005900, Potri.018G007100, Potri.018G009200, Potri.018G010300, Potri.018G010900, Potri.018G023200, Potri.018G024700,
Potri.018G029000, Potri.018G029100, Potri.018G037000, Potri.018G038700, Potri.018G039100, Potri.018G039200, Potri.018G047800, Potri.018G059400, Potri.018G070300, Potri.018G071100, Potri.018G071700, Potri.018G073600, Potri.018G075800, Potri.018G082700, Potri.018G087300, Potri.018G087800, Potri.018G093500, Potri.018G095600, Potri.018G105900, Potri.018G113200, Potri.018G119200, Potri.018G119300, Potri.018G122300, Potri.018G140600, Potri.018G143500,
Potri.018G148900, Potri.018G152300, Potri.019G003200, Potri.019G003400, Potri.019G003800, Potri.019G007400, Potri.019G010400, Potri.019G014000, Potri.019G014400, Potri.019G018400, Potri.019G021500, Potri.019G023800, Potri.019G029400, Potri.019G031400, Potri.019G035500, Potri.019G036300, Potri.019G036400, Potri.019G038500, Potri.019G040600, Potri.019G044800, Potri.019G047200, Potri.019G048200, Potri.019G049000, Potri.019G062300, Potri.019G065500,
Potri.019G069900, Potri.019G075600, Potri.019G076500, Potri.019G086100, Potri.019G088700, Potri.019G089400, Potri.019G097700, Potri.019G101200, Potri.019G107200, Potri.019G108300, Potri.019G108600, Potri.019G115400, Potri.019G127700, Potri.019G127800, Potri.019G132400, Potri.T003500, Potri.T007900, Potri.T009300, Potri.T024600, Potri.T024800, Potri.T032400, Potri.T036100, Potri.T037000, Potri.T038200, Potri.T039700,
Potri.T041100, Potri.T042600, Potri.T047000, Potri.T047100, Potri.T054900, Potri.T056600, Potri.T061700, Potri.T063800, Potri.T071100, Potri.T071700, Potri.T071800, Potri.T077400, Potri.T091500, Potri.T100900, Potri.T104400, Potri.T104700, Potri.T111200, Potri.T113400, Potri.T115700, Potri.T117000, Potri.T118000, Potri.T124000, Potri.T125100, Potri.T128500, Potri.T129900,
Potri.T131700, Potri.T139700, Potri.T140000, Potri.T141100, Potri.T143500, Potri.T144400, Potri.T146200, Potri.T148000, Potri.T151200, Potri.T158200, Potri.T158900, Potri.T160800, Potri.T164800, Potri.T164900, Potri.T166500, Potri.T170300, Potri.T172200, Potri.T180400, Potri.T181200, Potri.T181800, Potri.T181900, Potri.T182100

Regulon: Potri.001G094800 targets
